Membrane Lipid Metabolism in Dermatophilus congolensis DSM 44180 NBRC 105199
Subsystem of EMBL GEMs Dermatophilus congolensis DSM 44180 NBRC 105199, a genome-scale metabolic model of Dermatophilus congolensis DSM 44180 NBRC 105199. It holds 28 reactions and 6 genes.
The model file names no subsystems; reactions are grouped by the subsystem or pathway that their identifiers have in BiGG, VMH, KEGG or MetaCyc, so a group may be only a fragment of its pathway.

1. Acetyl-CoA C-acyltransferase (dodecanoyl-CoA) (r), EC 2.3.1.9
   Acetyl-CoA + Dodecanoyl-CoA (n-C12:0CoA) <-> 3-Oxotetradecanoyl-CoA + CoA  (cytosol)

2. Acetyl-CoA C-acyltransferase (tetradecanoyl-CoA) (r), EC 2.3.1.9
   Acetyl-CoA + Tetradecanoyl-CoA (n-C14:0CoA) <-> 3-Oxohexadecanoyl-CoA + CoA  (cytosol)

3. Acetyl-CoA carboxylase, EC 6.4.1.2
   Acetyl-CoA + ATP + Bicarbonate -> ADP + H+ + Malonyl-CoA + Phosphate  (cytosol)

4. Malonyl-CoA-ACP transacylase, EC 2.3.1.86
   Acyl carrier protein + Malonyl-CoA <-> CoA + Malonyl-[acyl-carrier protein]  (cytosol)
   Genes: CKV89_RS07525 [WP_028327746_1]

5. Fatty acid biosynthesis (n-C12:0)
   Acetoacetyl-ACP + 14 H+ + 4 Malonyl-[acyl-carrier protein] + 10 NADPH -> 4 Acyl carrier protein + 4 CO2 + Dodecanoyl-ACP (n-C12:0ACP) + 5 H2O + 10 NADP+  (cytosol)

6. Acetyl-CoA ACP transacylase, EC 2.3.1.86
   Acyl carrier protein + Acetyl-CoA <-> Acetyl-ACP + CoA  (cytosol)
   Genes: WP_028327376.1 or (WP_028327376.1 and CKV89_RS07515 [WP_028327744_1])

7. Beta-ketoacyl-ACP synthase, EC 2.3.1.86
   Acetyl-ACP + H+ + Malonyl-[acyl-carrier protein] -> Acyl carrier protein + Acetoacetyl-ACP + CO2  (cytosol)
   Genes: WP_028327376.1 or fabF [WP_028327743_1] or (WP_028327376.1 and fabF [WP_028327743_1])

8. 3-hydroxy-myristoyl-ACP synthesis
   Dodecanoyl-ACP (n-C12:0ACP) + 2 H+ + Malonyl-[acyl-carrier protein] + NADPH -> (R)-3-Hydroxytetradecanoyl-[acyl-carrier protein] + Acyl carrier protein + CO2 + NADP+  (cytosol)
   Genes: (fabF [WP_028327743_1] and WP_084441003.1) or (WP_028327376.1 and fabF [WP_028327743_1] and WP_084441003.1)

9. Beta-ketoacyl-ACP synthase (2), EC 2.3.1.180
   Acetyl-CoA + H+ + Malonyl-[acyl-carrier protein] -> Acetoacetyl-ACP + CO2 + CoA  (cytosol)
   Genes: WP_028327376.1 or (WP_028327376.1 and fabF [WP_028327743_1])

10. Malonyl-ACP decarboxylase, EC 4.1.1.87
   H+ + Malonyl-[acyl-carrier protein] -> Acetyl-ACP + CO2  (cytosol)
   Genes: fabF [WP_028327743_1]

11. Acyl-CoA dehydrogenase (octadecanoyl-CoA)
   FAD + Stearoyl-CoA (n-C18:0CoA) <-> FADH2 + Trans-Octadec-2-enoyl-CoA  (cytosol)

12. 3-cis-2-trans-enoyl-CoA isomerase, EC 5.3.3.8
   Octadecenoyl-CoA (n-C18:1CoA) <-> Trans-Octadec-2-enoyl-CoA  (cytosol)
   Genes: WP_034401601.1

13. 3-cis-2-trans-enoyl-CoA isomerase, EC 5.3.3.8
   Tetradecenoyl-CoA (n-C14:1CoA) <-> Trans-Tetradec-2-enoyl-CoA  (cytosol)
   Genes: WP_034401601.1

14. 3-hydroxyacyl-CoA dehydratase (3-hydroxytetradecanoyl-CoA), EC 4.2.1.74
   (S)-3-Hydroxytetradecanoyl-CoA <-> H2O + Trans-Tetradec-2-enoyl-CoA  (cytosol)

15. 3-cis-2-trans-enoyl-CoA isomerase, EC 5.3.3.8
   Hexadecenoyl-CoA (n-C16:1CoA) <-> Trans-Hexadec-2-enoyl-CoA  (cytosol)
   Genes: WP_034401601.1

16. 3-hydroxyacyl-CoA dehydratase (3-hydroxyhexadecanoyl-CoA), EC 4.2.1.74
   (S)-3-Hydroxyhexadecanoyl-CoA <-> H2O + Trans-Hexadec-2-enoyl-CoA  (cytosol)

17. 3-hydroxyacyl-CoA dehydrogenase (3-oxotetradecanoyl-CoA), EC 1.1.1.35
   (S)-3-Hydroxytetradecanoyl-CoA + NAD+ -> 3-Oxotetradecanoyl-CoA + H+ + NADH  (cytosol)
   Genes: WP_034401601.1

18. 3-hydroxyacyl-CoA dehydrogenase (3-oxohexadecanoyl-CoA), EC 1.1.1.35
   (S)-3-Hydroxyhexadecanoyl-CoA + NAD+ -> 3-Oxohexadecanoyl-CoA + H+ + NADH  (cytosol)
   Genes: WP_034401601.1

19. 3-hydroxyacyl-CoA dehydrogenase (3-oxohexanoyl-CoA), EC 1.1.1.35
   3-Oxohexanoyl-CoA + H+ + NADH <-> (S)-3-Hydroxyhexanoyl-CoA + NAD+  (cytosol)

20. 3-hydroxyacyl-CoA dehydrogenase (3-oxohexanoyl-CoA), EC 1.1.1.35
   (S)-3-Hydroxyhexanoyl-CoA + NAD+ -> 3-Oxohexanoyl-CoA + H+ + NADH  (cytosol)
   Genes: WP_034401601.1

21. 3-hydroxyacyl-CoA dehydrogenase (3-oxooctanoyl-CoA), EC 1.1.1.35
   3-Oxooctanoyl-CoA + H+ + NADH <-> (S)-3-Hydroxyoctanoyl-CoA + NAD+  (cytosol)

22. 3-hydroxyacyl-CoA dehydrogenase (3-oxooctanoyl-CoA), EC 1.1.1.35
   (S)-3-Hydroxyoctanoyl-CoA + NAD+ -> 3-Oxooctanoyl-CoA + H+ + NADH  (cytosol)
   Genes: WP_034401601.1

23. 3-hydroxyacyl-CoA dehydrogenase (3-oxodecanoyl-CoA), EC 1.1.1.35
   3-Oxodecanoyl-CoA + H+ + NADH <-> (S)-3-Hydroxydecanoyl-CoA + NAD+  (cytosol)

24. 3-hydroxyacyl-CoA dehydrogenase (3-oxodecanoyl-CoA), EC 1.1.1.35
   (S)-3-Hydroxydecanoyl-CoA + NAD+ -> 3-Oxodecanoyl-CoA + H+ + NADH  (cytosol)
   Genes: WP_034401601.1

25. 3-hydroxyacyl-CoA dehydrogenase (3-oxododecanoyl-CoA), EC 1.1.1.35
   3-Oxododecanoyl-CoA + H+ + NADH <-> (S)-3-Hydroxydodecanoyl-CoA + NAD+  (cytosol)

26. 3-hydroxyacyl-CoA dehydrogenase (3-oxododecanoyl-CoA), EC 1.1.1.35
   (S)-3-Hydroxydodecanoyl-CoA + NAD+ -> 3-Oxododecanoyl-CoA + H+ + NADH  (cytosol)
   Genes: WP_034401601.1

27. 3-hydroxyacyl-CoA dehydrogenase (3-oxooctadecanoyl-CoA), peroxisomal, EC 1.1.1.35
   3-Oxooctadecanoyl-CoA + H+ + NADH <-> (S)-3-Hydroxyoctadecanoyl-CoA + NAD+  (cytosol)

28. 3-hydroxyacyl-CoA dehydrogenase (3-oxooctadecanoyl-CoA), EC 1.1.1.35
   (S)-3-Hydroxyoctadecanoyl-CoA + NAD+ -> 3-Oxooctadecanoyl-CoA + H+ + NADH  (cytosol)
   Genes: WP_034401601.1

Genes: WP_028327376.1, CKV89_RS07515, WP_034401601.1, fabF, WP_084441003.1, CKV89_RS07525